A KEGG organism pathway
Organism: Halomonas kashgarensis (Prokaryotes > Bacteria > other Gammaproteobacteria > Halomonas)
Projected from a reference pathway through KEGG orthologs, so not all of it need apply to this organism.
Only part of this genome's gene assignments is listed here.

## Reactions
L-Tyrosine <=> 3-(4-Hydroxyphenyl)pyruvate. L-Tyrosine + 2-Oxoglutarate <=> 3-(4-Hydroxyphenyl)pyruvate + L-Glutamate (R00734, EC 2.6.1.1). Catalysed by aspartate aminotransferase: R5M92_05710.

Name of this pathway: Tyrosine metabolism - Halomonas kashgarensis
KEGG pathway hka00350
Class: Metabolism > Amino acid metabolism
